Hexose metabolism in Anaerohalosphaera lusitana

Class: Carbohydrate metabolism. Proteins placed by automatic annotation (unreviewed entries).

Member: aldose 1-epimerase (EC 5.1.3.3). Genes: mro_1 (STSP2_02307, A0A1U9NNC5)
  alpha-D-glucose = beta-D-glucose [RHEA:10264]
